Organism: Dioscorea dumetorum
Source: MapMan bin assignment (PLAZA 5.0)

Genes assigned to this bin (4):
DDU554G0008 DDU554G0010 DDU681G0139 DDU681G0287

MapMan bin: Carbohydrate metabolism > sorbitol metabolism > sorbitol dehydrogenase
Identifier: 3.5.2
Parent bin: Carbohydrate metabolism > sorbitol metabolism
